Pathway: Polycyclic aromatic hydrocarbon degradation - Xanthobacter dioxanivorans
KEGG pathway xdi00624
Organism: Xanthobacter dioxanivorans (Prokaryotes > Bacteria > Alphaproteobacteria > Xanthobacter)
Derived from the reference map by orthology, which does not show that the pathway is active here.
Class: Metabolism > Xenobiotics biodegradation and metabolism

Reactions:
  Phthalate => cis-4,5-Dihydroxycyclohexa-1(6),2-diene-1,2-dicarboxylate. Phthalate + Oxygen + NADH + H+ <=> cis-4,5-Dihydroxycyclohexa-1(6),2-diene-1,2-dicarboxylate + NAD+ (R03630, EC 1.14.12.7). Catalysed by phthalate 4,5-dioxygenase: EZH22_10365.
  3,4-Dihydroxybenzoate => 3-Carboxy-cis,cis-muconate. 3,4-Dihydroxybenzoate + Oxygen <=> 3-Carboxy-cis,cis-muconate (R01631, EC 1.13.11.3). Catalysed by protocatechuate 3,4-dioxygenase, alpha subunit: pcaG (EZH22_00195), pcaG (EZH22_10410); protocatechuate 3,4-dioxygenase, beta subunit: pcaH (EZH22_00200), pcaH (EZH22_10415).
